Glycogen biosynthesis in Musca domestica

Class: Glycan biosynthesis. Proteins placed by automatic annotation (unreviewed entries).

Member: glycogen(starch) synthase (EC 2.4.1.11). Genes: T1PHM8
  [(1->4)-alpha-D-glucosyl](n) + UDP-alpha-D-glucose = [(1->4)-alpha-D-glucosyl](n+1) + UDP + H(+) [RHEA:18549]
Member: UTP--glucose-1-phosphate uridylyltransferase (EC 2.7.7.9). Genes: T1P8F9, T1PNE3
  alpha-D-glucose 1-phosphate + UTP + H(+) = UDP-alpha-D-glucose + diphosphate [RHEA:19889]
